Organism: Capsicum annuum
Source: MapMan bin assignment (PLAZA 5.0)

Genes assigned to this bin (2):
- CAN.G1125.2
- CAN.G124.5

MapMan bin: External stimuli response > symbiont > lipid biosynthesis > glycerol-3-phosphate acyl transferase (RAM2)
Identifier: 26.10.3.2
Parent bin: External stimuli response > symbiont > lipid biosynthesis
